RNA biosynthesis > RNA polymerase II-dependent transcription > transcription elongation > PAF1C transcription initiation and elongation complex > component VIP4/LEO1
Setaria italica, MapMan bin assignment (PLAZA 5.0)

Identifier: 15.3.5.1.2
Parent bin: RNA biosynthesis > RNA polymerase II-dependent transcription > transcription elongation > PAF1C transcription initiation and elongation complex

Genes assigned to this bin (1):
- Seita.2G002800
